Oxidative phosphorylation in Arabis alpina

Class: Energy metabolism. Proteins placed by automatic annotation (unreviewed entries).

Member: cytochrome-c oxidase (EC 7.1.1.9). Genes: cox1 (A0A2L1DEN1)
  4 Fe(II)-[cytochrome c] + O2 + 8 H(+)(in) = 4 Fe(III)-[cytochrome c] + 2 H2O + 4 H(+)(out) [RHEA:11436]
